Organism: Physcomitrium patens
Source: MapMan bin assignment (PLAZA 5.0)

Oxidoreductase acting on CH-OH group of donor (35):
- LOC112273938 (putative aldo-keto reductase 2)
- Pp3s34_681
- Pp3c11_11400
- LOC112283486 (uncharacterized LOC112283486)
- Pp3c5_2740
- LOC112292366 (glycerol-3-phosphate dehydrogenase [NAD(+)])
- LOC112277466 (short-chain dehydrogenase/reductase 2)
- LOC112291244 (putative cinnamyl alcohol dehydrogenase)
- LOC112290594 (perakine reductase)
- LOC112295666 (putative aldo-keto reductase 2)
- LOC112280435 (putative mannitol dehydrogenase 1)
- LOC112287777 (isocitrate dehydrogenase [NADP], chloroplastic)
- Pp3c7_5170
- LOC112287463 (NADPH-dependent aldo-keto reductase, chloroplastic)
- LOC112275917 (uncharacterized LOC112275917)
- LOC112294581 (short-chain dehydrogenase/reductase 2)
- LOC112290038 (NADPH-dependent aldo-keto reductase, chloroplastic)
- LOC112273684 (isocitrate dehydrogenase [NADP])
- LOC112286339 (isocitrate dehydrogenase [NAD] catalytic subunit 5, mitochondrial)
- Pp3s30_80
- LOC112284958 (tropinone reductase homolog At5g06060)
- Pp3s96_80
- LOC112289943 (uncharacterized LOC112289943)
- LOC112281279 (putative 3-hydroxyisobutyrate dehydrogenase-like 1, mitochondrial)
- LOC112274402 (putative aldo-keto reductase 2)
- Pp3c9_19790
- LOC112281009 (uncharacterized LOC112281009)
- LOC112286665 (non-functional NADPH-dependent codeinone reductase 2)
- LOC112279284 (putative aldo-keto reductase 2)
- LOC112282410 (uncharacterized LOC112282410)
- LOC112289746 (chitooligosaccharide oxidase)
- Pp3c23_14310
- LOC112293999 (uncharacterized LOC112293999)
- LOC112275486 (putative cinnamyl alcohol dehydrogenase 1)
- LOC112283815 (putative aldo-keto reductase 2)

Oxidoreductase acting on diphenol or related substance as donor (16):
- LOC112273318 (multicopper oxidase LPR1 homolog 1)
- LOC112277823 (monocopper oxidase-like protein SKS2)
- LOC112279636 (multicopper oxidase LPR1)
- LOC112280552 (L-ascorbate oxidase)
- LOC112281351 (L-ascorbate oxidase)
- LOC112283384 (putative laccase-11)
- LOC112284333 (monocopper oxidase-like protein SKU5)
- LOC112292171 (laccase-11)
- LOC112293195 (L-ascorbate oxidase)
- LOC112293700 (L-ascorbate oxidase)
- LOC112295570 (laccase-12)
- Pp3c15_19050
- Pp3c18_12770
- Pp3c19_9470
- Pp3c3_3800
- Pp3c4_26051

Oxidoreductase acting on peroxide as acceptor (1):
- LOC112287191 (peroxiredoxin Q, chloroplastic)

Oxidoreductase acting on single donor with incorporation of molecular oxygen (12):
- LOC112289962 (linoleate 13S-lipoxygenase 3-1, chloroplastic)
- LOC112292631 (putative linoleate 9S-lipoxygenase 5)
- LOC112284555 (linoleate 9S-lipoxygenase)
- Pp3c3_18710
- Pp3c15_13020
- Pp3c15_12990
- LOC112292817 (linoleate 9S-lipoxygenase)
- LOC112288202 (putative linoleate 9S-lipoxygenase 5)
- Pp3c4_10250
- LOC112294414 (linoleate 9S-lipoxygenase)
- LOC112291149 (seed linoleate 9S-lipoxygenase)
- Pp3c3_18720

Oxidoreductase acting on paired donor with incorporation or reduction of molecular oxygen (111):
- LOC112272839 (flavanone 3-dioxygenase 2)
- LOC112273106 (protein LATERAL BRANCHING OXIDOREDUCTASE 1)
- LOC112273905 (homoarginine-6-hydroxylase 2-ODD-233)
- LOC112273940 (cytochrome P450 709B3)
- LOC112274136 (flavonoid 3'-monooxygenase)
- LOC112274230 (flavonoid 3'-monooxygenase CYP75B137)
- LOC112274259 (flavonoid 3'-monooxygenase CYP75B137)
- LOC112274357 (gibberellin 20 oxidase 1-A)
- LOC112275225 (flavonoid 3'-monooxygenase)
- LOC112275674 (cytochrome P450 782C2c)
- LOC112275715 (cytochrome P450 CYP736A12)
- LOC112276049 (cytochrome P450 716B1)
- LOC112276291 (uncharacterized LOC112276291)
- LOC112276337 (abscisic acid 8'-hydroxylase 3)
- LOC112276543 (cytochrome P450 704B1)
- LOC112276919 (cytochrome P450 78A4)
- LOC112277270 (protein DMR6-LIKE OXYGENASE 1)
- LOC112277361 (jasmonate-induced oxygenase 2)
- LOC112277414 (amorpha-4,11-diene 12-monooxygenase-like)
- LOC112277498 (fe(II)/2-oxoglutarate-dependent dioxygenase 1)
- LOC112277545 (azadirone synthase LFS)
- LOC112278143 (ferruginol synthase)
- LOC112278314 (flavonoid 3'-monooxygenase)
- LOC112278315 (flavonoid 3'-monooxygenase)
- LOC112278531 (fe(II)/2-oxoglutarate-dependent dioxygenase 1)
- LOC112278537 (gibberellin 2-beta-dioxygenase 8)
- LOC112278680 (flavonoid 3'-monooxygenase CYP75B137)
- LOC112279045 (cytochrome P450 72A15)
- LOC112279372 (flavonoid 3'-monooxygenase)
- LOC112279424 (trans-cinnamate 4-monooxygenase)
- LOC112279757 (cytochrome P450 81E8-like)
- LOC112279789 (cytochrome P450 72A397)
- LOC112280076 (cytochrome P450 71AU50)
- LOC112280324 (gibberellin 20 oxidase 1-D)
- LOC112280525 (cytochrome P450 750A1)
- LOC112280820 (gibberellin 20 oxidase 1-D)
- LOC112280847 (cytochrome P450 78A11)
- LOC112280855 (cytochrome P450 782C2b)
- LOC112281140 (protein LATERAL BRANCHING OXIDOREDUCTASE 1)
- LOC112281841 (cytochrome P450 782C2b)
- LOC112282260 (gibberellin 2-beta-dioxygenase 8)
- LOC112282416 (gibberellin 2-beta-dioxygenase 8)
- LOC112282425 (flavonoid 3'-monooxygenase)
- LOC112282800 (cytokinin hydroxylase)
- LOC112283003 (flavanone 3-dioxygenase 2)
- LOC112283148 (flavonoid 3',5'-hydroxylase 2)
- LOC112283153 (azadirone synthase LFS)
- LOC112283467 (uncharacterized LOC112283467)
- LOC112283529 (gibberellin 2-beta-dioxygenase 1)
- LOC112283758 (fe(II)/2-oxoglutarate-dependent dioxygenase 1)
- LOC112283870 (cytochrome P450 CYP94D108)
- LOC112283984 (cytochrome P450 704B1)
- LOC112284085 (flavanone 3-dioxygenase 2)
- LOC112284479 (cytochrome P450 703A2)
- LOC112284484 (jasmonate-induced oxygenase 2)
- LOC112284819 (cytochrome P450 CYP94D108)
- LOC112285084 (fe(II)/2-oxoglutarate-dependent dioxygenase 4)
- LOC112286077 (gibberellin 20 oxidase 1)
- LOC112286096 (cytochrome P450 78A4)
- LOC112286232 (protein LATERAL BRANCHING OXIDOREDUCTASE 1)
- LOC112286276 (cholesterol 22-hydroxylase CYP90B27)
- LOC112288169 (cytochrome P450 76C2)
- LOC112288338 (cytochrome P450 703A2)
- LOC112288625 (protein DMR6-LIKE OXYGENASE 1)
- LOC112289071 (cytochrome P450 71A22)
- LOC112289337 (jasmonate-induced oxygenase 4)
- LOC112289701 (cytochrome P450 782C2b)
- LOC112289958 (cytokinin hydroxylase)
- LOC112290282 (protein LATERAL BRANCHING OXIDOREDUCTASE 1)
- LOC112290352 (trans-cinnamate 4-monooxygenase)
- LOC112290535 (cytochrome P450 704B1)
- LOC112290870 (protein DMR6-LIKE OXYGENASE 1)
- LOC112292180 (cytochrome P450 85A1)
- LOC112292265 (cytochrome P450 71AU50)
- LOC112292816 (leucoanthocyanidin dioxygenase)
- LOC112293039 (2-oxoglutarate-dependent dioxygenase frbJ)
- LOC112293055 (protein DMR6-LIKE OXYGENASE 1)
- LOC112293061 (gibberellin 2-beta-dioxygenase 8)
- LOC112293641 (flavonoid 3',5'-hydroxylase CYP75B138)
- LOC112293677 (fe(II)/2-oxoglutarate-dependent dioxygenase 1)
- LOC112293782 (3beta,22alpha-dihydroxysteroid 3-dehydrogenase)
- LOC112293799 (cytochrome P450 782C2c)
- LOC112293863 (gibberellin 20 oxidase 1-D)
- LOC112294113 (flavonoid 3'-monooxygenase CYP75B137)
- LOC112294266 (flavonoid 3'-monooxygenase CYP75B137)
- LOC112294501 (gibberellin 3-beta-dioxygenase 4)
- LOC112294791 (gibberellin 3-beta-dioxygenase 1)
- LOC112295307 (protein LATERAL BRANCHING OXIDOREDUCTASE 1)
- LOC112295594 (cytochrome P450 77A1)
- LOC112295615 (protein SRG1)
- Pp3c12_5820
- Pp3c12_6560
- Pp3c16_23740
- Pp3c16_4070
- Pp3c16_5820
- Pp3c16_8120
- Pp3c16_9800
- Pp3c17_23940
- Pp3c18_11200
- Pp3c1_23870
- Pp3c1_38740
- Pp3c20_21820
- Pp3c23_22290
- Pp3c27_5310
- Pp3c27_5460
- Pp3c4_3409
- Pp3c4_3410
- Pp3c5_13180
- Pp3c7_3710
- Pp3c9_20580
- Pp3s124_100

Oxidoreductase oxidizing metal ion (1):
- LOC112282798 (ferritin-3, chloroplastic)

Oxidoreductase acting on CH or CH2 group (1):
- LOC112293912 (formate dehydrogenase 1, mitochondrial)

Oxidoreductase acting on iron-sulfur protein as donor (3):
- LOC112272760 (ferredoxin--NADP reductase, embryo isozyme, chloroplastic)
- Pp3c9_25700
- Pp3c9_25950

Oxidoreductase acting on aldehyde or oxo group of donor (16):
LOC112276322 Pp3c25_13970 LOC112285514 LOC112294761 LOC112295892 LOC112273064 LOC112275597 Pp3s32_285 LOC112286636 LOC112276094 LOC112277008 LOC112274791 Pp3s58_340 Pp3s30_700 Pp3s32_470 LOC112282926

Oxidoreductase acting on CH-CH group of donor (28):
LOC112281000, LOC112277182, LOC112273073, LOC112284446, LOC112286022, LOC112283904, LOC112277486, LOC112292160, LOC112280265, LOC112292306, LOC112285054, LOC112281547, LOC112291856, LOC112293056, Pp3c20_14410, Pp3s58_150, LOC112280418, Pp3c21_14810, LOC112273530, LOC112282381, Pp3c5_25140, Pp3c3_23550, Pp3c20_14450, LOC112282403, LOC112288479,
Pp3c3_23630, Pp3c6_8610, LOC112289939

Oxidoreductase acting on CH-NH2 group of donor (7):
LOC112279055, Pp3c17_5710, LOC112276771, LOC112273637, Pp3c8_15180, LOC112291389, LOC112293985

Oxidoreductase acting on CH-NH group of donor (1):
- Pp3c14_7330

Oxidoreductase acting on NADH or NADPH (2):
LOC112281400, LOC112283843

Oxidoreductase acting on sulfur group of donor (3):
- Pp3c11_7270
- LOC112272862 (peptide methionine sulfoxide reductase A5)
- LOC112284903 (sulfiredoxin, chloroplastic/mitochondrial)

MapMan bin: Enzyme classification > EC_1 oxidoreductases
Identifier: 50.1
Parent bin: Enzyme classification
Child terms with annotated genes: Enzyme classification > EC_1 oxidoreductases > EC_1.1 oxidoreductase acting on CH-OH group of donor (35); Enzyme classification > EC_1 oxidoreductases > EC_1.10 oxidoreductase acting on diphenol or related substance as donor (16); Enzyme classification > EC_1 oxidoreductases > EC_1.11 oxidoreductase acting on peroxide as acceptor (1); Enzyme classification > EC_1 oxidoreductases > EC_1.13 oxidoreductase acting on single donor with incorporation of molecular oxygen (oxygenase) (12); Enzyme classification > EC_1 oxidoreductases > EC_1.14 oxidoreductase acting on paired donor with incorporation or reduction of molecular oxygen (111); Enzyme classification > EC_1 oxidoreductases > EC_1.16 oxidoreductase oxidizing metal ion (1); Enzyme classification > EC_1 oxidoreductases > EC_1.17 oxidoreductase acting on CH or CH2 group (1); Enzyme classification > EC_1 oxidoreductases > EC_1.18 oxidoreductase acting on iron-sulfur protein as donor (3); Enzyme classification > EC_1 oxidoreductases > EC_1.2 oxidoreductase acting on aldehyde or oxo group of donor (16); Enzyme classification > EC_1 oxidoreductases > EC_1.3 oxidoreductase acting on CH-CH group of donor (28); Enzyme classification > EC_1 oxidoreductases > EC_1.4 oxidoreductase acting on CH-NH2 group of donor (7); Enzyme classification > EC_1 oxidoreductases > EC_1.5 oxidoreductase acting on CH-NH group of donor (1); Enzyme classification > EC_1 oxidoreductases > EC_1.6 oxidoreductase acting on NADH or NADPH (2); Enzyme classification > EC_1 oxidoreductases > EC_1.8 oxidoreductase acting on sulfur group of donor (3)
